Organism: Apolygus lucorum. Proteins placed by automatic annotation (unreviewed entries).

Sub-pathway: CDP-diacylglycerol from sn-glycerol 3-phosphate
Step 3 of 3: phosphatidate cytidylyltransferase (EC 2.7.7.41). Genes: GE061_017538 (A0A6A4JF95)
  a 1,2-diacyl-sn-glycero-3-phosphate + CTP + H(+) = a CDP-1,2-diacyl-sn-glycerol + diphosphate [RHEA:16229]

Pathway: CDP-diacylglycerol biosynthesis (phospholipid metabolism) in Apolygus lucorum.
